# Gucy1b1
Organism: Mus musculus (translated from human by orthology)
Evidence: text mining, prediction, high-throughput screens or automatic expansion of pathway diagrams; not curated as such by hand
Identifier: O54865
Protein name: Guanylate cyclase soluble subunit beta-1

Text-mined or predicted regulation:
- Transcription factors without a cited paper, each regulates transcription of Gucy1b1: Ctcf, Fos, Foxa1, Sox2 [PAZAR, DoRothEA confidence D]; Ep300 [ENCODE-distal]; Hes1 [ReMap, DoRothEA confidence D]